MapMan bin: Protein biosynthesis > organelle machinery > mitochondrial ribosome biogenesis > mitochondrial tRNA import system
Species: Chenopodium quinoa
Database: MapMan bin assignment (MapMan store resource 546)
Identifier: 17.6.1.5
Parent bin: Protein biosynthesis > organelle machinery > mitochondrial ribosome biogenesis
Child terms with annotated genes: Protein biosynthesis > organelle machinery > mitochondrial ribosome biogenesis > mitochondrial tRNA import system > import factor (TRIC) (3)

Protein biosynthesis > organelle machinery > mitochondrial ribosome biogenesis > mitochondrial tRNA import system > import factor (TRIC) (3):
aur62005947-ra, aur62028118-ra, aur62030652-ra
